Organism: Zafaria cholistanensis. Proteins placed by automatic annotation (unreviewed entries).

Other members. Genes: efp (NCCP1664_06730, A0A5A7NNS6)

Pathway: polypeptide chain elongation (protein biosynthesis) in Zafaria cholistanensis.
